# Chromatin organisation > post-translational histone modification > histone lysine methylation > AOD group histone demethylase activities > lysine-specific demethylase (LDL3)

Organism: Avicennia marina
Source: MapMan bin assignment (PLAZA 5.0)

Genes assigned to this bin (1):
- MSTRG.1217

Identifier: 12.3.3.7.2
Parent bin: Chromatin organisation > post-translational histone modification > histone lysine methylation > AOD group histone demethylase activities
